GMP biosynthesis in Desulfonispora thiosulfatigenes DSM 11270

Class: Purine metabolism. Proteins placed by automatic annotation (unreviewed entries).

Sub-pathway: GMP from XMP (L-Gln route)
Step 1 of 1: GMP synthase (glutamine-hydrolyzing) (EC 6.3.5.2). Genes: guaA (SAMN00017405_2197, A0A1W1VDR9)
  XMP + L-glutamine + ATP + H2O = GMP + L-glutamate + AMP + diphosphate + 2 H(+) [RHEA:11680]
